LPS core biosynthesis in Flavisolibacter ginsengisoli DSM 18119

Class: Bacterial outer membrane biogenesis. Proteins placed by automatic annotation (unreviewed entries).

Member: lipid IVA 3-deoxy-D-manno-octulosonic acid transferase (EC 2.4.99.12). Genes: SAMN02745131_03304 (A0A1M5DRF4)
  lipid IVA (E. coli) + CMP-3-deoxy-beta-D-manno-octulosonate = alpha-Kdo-(2->6)-lipid IVA (E. coli) + CMP + H(+) [RHEA:28066]
